Organism: Populus trichocarpa
Source: MapMan bin assignment (PLAZA 5.0)

Protein (3):
LOC112323893, LOC7475768, Potri.019G076101

CCM maturation system (4):
Potri.007G061721, LOC7460200, LOC7489457, LOC7478403

MapMan bin: Cellular respiration > oxidative phosphorylation > cytochrome c
Identifier: 2.4.4
Parent bin: Cellular respiration > oxidative phosphorylation
Child terms with annotated genes: Cellular respiration > oxidative phosphorylation > cytochrome c > cytochrome c protein (3); Cellular respiration > oxidative phosphorylation > cytochrome c > CCM cytochrome c maturation system (system I) (4)
